Organism: Aspergillus novoparasiticus. Proteins placed by automatic annotation (unreviewed entries).

Member: nitrite reductase [NAD(P)H] (EC 1.7.1.4); nitrite reductase (NADH) (EC 1.7.1.15). Genes: BDV33DRAFT_42172 (A0A5N6E930)
  NH4(+) + 3 NAD(+) + 2 H2O = nitrite + 3 NADH + 5 H(+) [RHEA:24628]
  NH4(+) + 3 NADP(+) + 2 H2O = nitrite + 3 NADPH + 5 H(+) [RHEA:24632]

Pathway: nitrate reduction (assimilation) (nitrogen metabolism) in Aspergillus novoparasiticus.
